Nitrogen metabolism - Candidatus Nitrosocosmicus franklandianus
KEGG pathway nfn00910
Organism: Candidatus Nitrosocosmicus franklandianus (Prokaryotes > Archaea > Nitrososphaerota > Nitrosocosmicus)
Projected from a reference pathway through KEGG orthologs, so not all of it need apply to this organism.
Class: Metabolism > Energy metabolism

The biological process of the nitrogen cycle is a complex interplay among different microorganisms catalyzing different reactions, where nitrogen is found in various oxidation states ranging from +5 in nitrate to -3 in ammonia. The core nitrogen cycle involves four reduction pathways and two oxidation pathways. Nitrogen fixation is the process of reducing atmospheric molecular nitrogen to ammonia, a biologically useful reduced form incorporated into amino acids and other vital compounds. The ability of fixing atmospheric nitrogen by the nitrogenase enzyme complex is present in restricted prokaryotes (diazotrophs). The other reduction pathways are assimilatory nitrate reduction and dissimilatory nitrate reduction both for conversion to ammonia, and denitrification. Denitrification is a respiration in which nitrate or nitrite is reduced as a terminal electron acceptor under low oxygen or anoxic conditions, producing gaseous nitrogen compounds (N2, NO and N2O) to the atmosphere. The two oxidation pathways are nitrification and anaerobic ammonium oxidation (anammox). Nitrification is the oxidation of ammonia (NH3) with oxygen into nitrite followed by the oxidation of nitrite into nitrate. The first step is performed by ammonia-oxidizing microorganisms (e.g., Nitrosomonas and Nitrosococcus) and the second step by nitrite-oxidizing microorganisms (e.g., Nitrobacter). Anammox is a biochemical process of oxidizing ammonium (NH4+) into dinitrogen gas (N2) using nitrite as an electron acceptor. It occurs in the anammoxosome, a membrane bound compartment inside the cytoplasm, of anammox bacteria (e.g., Planctomycetes).

Reactions
  Ammonia => Hydroxylamine. Ammonia + Oxygen + Ubiquinol <=> Hydroxylamine + H2O + Ubiquinone (R00148, EC 1.14.99.39). Catalysed by methane/ammonia monooxygenase subunit B: amoB (NFRAN_0671); methane/ammonia monooxygenase subunit C: NFRAN_1792, NFRAN_1802, NFRAN_0500.
  Nitrite => Nitric oxide. Nitric oxide + H2O + Ferricytochrome c <=> Nitrite + Ferrocytochrome c + H+ (R00783, EC 1.7.2.1). Catalysed by nitrite reductase (NO-forming): aniA (NFRAN_1409), NFRAN_2798.
  Nitrite => Nitric oxide. Nitric oxide + H2O + Oxidized azurin <=> Nitrite + Reduced azurin + H+ (R00785, EC 1.7.2.1). Catalysed by nitrite reductase (NO-forming): aniA, NFRAN_2798.
  Ammonia => L-Glutamine. ATP + L-Glutamate + Ammonia <=> ADP + Orthophosphate + L-Glutamine (R00253, EC 6.3.1.2). Catalysed by glutamine synthetase: glnA (NFRAN_2285), glnA (NFRAN_1576).
  L-Glutamate <=> Ammonia. L-Glutamate + NAD+ + H2O <=> 2-Oxoglutarate + Ammonia + NADH + H+ (R00243, EC 1.4.1.3). Catalysed by glutamate dehydrogenase (NAD(P)+): gluD (NFRAN_2053).
  L-Glutamate <=> Ammonia. L-Glutamate + NADP+ + H2O <=> 2-Oxoglutarate + Ammonia + NADPH + H+ (R00248, EC 1.4.1.3). Catalysed by glutamate dehydrogenase (NAD(P)+): gluD.
  CO2 => HCO3-. HCO3- + H+ <=> CO2 + H2O (R10092, EC 4.2.1.1). Catalysed by carbonic anhydrase: NFRAN_2561.

Other genes on the map
  amoA (NFRAN_0675): Ammonia monooxygenase subunit A [K10944; EC 1.14.18.3]
